Organism: Subdoligranulum variabile DSM 15176
Category: Metabolite Pathway / Metabolic
Propagated by homology from SMP0000996

## Description
Leucine biosynthesis involves a five-step conversion process starting with a 3-methyl-2-oxovaleric acid interacting with acetyl-CoA and a water molecule through a 2-isopropylmalate synthase resulting in Coenzyme A, hydrogen Ion and 2-isopropylmalic acid. The latter compound reacts with isopropylmalate isomerase which dehydrates the compound resulting in a Isopropylmaleate. This compound reacts with water through a isopropylmalate isomerase resulting in 3-isopropylmalate. This compound interacts with a NAD-driven D-malate / 3-isopropylmalate dehydrogenase results in 2-isopropyl-3-oxosuccinate. This compound interacts spontaneously with hydrogen resulting in the release of carbon dioxide and ketoleucine. Ketoleucine interacts in a reversible reaction with L-glutamic acid through a branched-chain amino-acid aminotransferase resulting in Oxoglutaric acid and L-leucine. 2-isopropylmalate synthase and terminal transaminase TyrB can both be suppressed by leucine. 2-keto-isovalerate and tyrosine can both inhibit the TyrB, which lead to absence of IlvE activity. Without IlvE activity, 2-ketoisocaproate could not convert to leucine since branched-chain amino-acid aminotransferase (IlvE) is the only enzyme to facilitate the reaction.

## Reactions among these elements
1. 3-Isopropylmalate + NAD => NADH + Hydrogen Ion + 2-Isopropyl-3-oxosuccinate; catalysed by 3-isopropylmalate dehydrogenase
2. 2-Isopropyl-3-oxosuccinate + Hydrogen Ion => Carbon dioxide + Ketoleucine
3. 3-Methyl-2-oxovaleric acid + Water + Acetyl-CoA => Coenzyme A + Hydrogen Ion + 2-Isopropylmalic acid; catalysed by 2-isopropylmalate synthase

## Proteins
2-isopropylmalate synthase; 3-isopropylmalate dehydratase large subunit; 3-isopropylmalate dehydratase small subunit; 3-isopropylmalate dehydrogenase; Aminotransferase

## Genes in the diagram
leuA, leuC, leuD, leuB, ilvE, SUBVAR_05294

## Compounds and other labels in the diagram
2-Isopropyl-3-oxosuccinate; 2-Isopropylmalic acid; 3-Isopropylmalate; 3-isopropylmalate dehydratase small subunit ; 3-isopropylmalate dehydrogenase ; 3-Methyl-2-oxovaleric acid; Acetyl-CoA; Carbon dioxide; Coenzyme A; Hydrogen Ion; Isopropylmaleate; Ketoleucine; L-Glutamic acid; L-Leucine; NAD; NADH; Oxoglutaric acid; Water

Pathway: Secondary Metabolites: Leucine Biosynthesis (SMP0457304)